Methionine Metabolism in Sporolactobacillus terrae DSM 11697
Subsystem of EMBL GEMs Sporolactobacillus terrae DSM 11697, a genome-scale metabolic model of Sporolactobacillus terrae DSM 11697. It holds 19 reactions and 14 genes.
The model file names no subsystems; reactions are grouped by the subsystem or pathway that their identifiers have in BiGG, VMH, KEGG or MetaCyc, so a group may be only a fragment of its pathway.

1. Homoserine O trans acetylase, EC 2.3.1.31
   Acetyl-CoA + L-Homoserine <-> CoA + O Acetyl L homoserine  (cytosol)
   Genes: WP_028975613.1 or WP_028978105.1

2. O acetylhomoserine  thiol  lyase, EC 2.5.1.49
   Hydrogen sulfide + O Acetyl L homoserine -> Acetate + H+ + L-Homocysteine  (cytosol)
   Genes: WP_028975900.1 or WP_028978105.1 or WP_051577751.1

3. Homocysteine S-methyltransferase, EC 2.1.1.10
   S-Adenosyl-L-methionine + L-Homocysteine -> S-Adenosyl-L-homocysteine + H+ + L-Methionine  (cytosol)
   Genes: WP_028976215.1

4. S-adenosylhomocysteine nucleosidase, EC 3.2.2.9
   S-Adenosyl-L-homocysteine + H2O -> Adenine + S-Ribosyl-L-homocysteine  (cytosol)
   Genes: WP_028976740.1

5. S-ribosylhomocysteine cleavage enzyme, EC 4.4.1.21
   S-Ribosyl-L-homocysteine -> 4,5-dihydroxy-2,3-pentanedione + L-Homocysteine  (cytosol)
   Genes: WP_028975796.1

6. 4,5-dihydroxy-2,3-pentanedione cyclization (spontaneous)
   4,5-dihydroxy-2,3-pentanedione -> (2R,4S)-2-methyl-2,4-dihydroxydihydrofuran-3-one  (cytosol)
   Genes: none (spontaneous)

7. (2R,4S)-2-methyl-2,3,3,4-tetrahydroxytetrahydrofuran synthesis (spontaneous)
   H2O + (2R,4S)-2-methyl-2,4-dihydroxydihydrofuran-3-one -> (2R,4S)-2-methyl-2,3,3,4-tetrahydroxytetrahydrofuran  (cytosol)
   Genes: none (spontaneous)

8. Methionine synthase, EC 2.1.1.13
   5-Methyltetrahydrofolate + L-Homocysteine -> H+ + L-Methionine + 5,6,7,8-Tetrahydrofolate  (cytosol)
   Genes: WP_028975952.1 or WP_028975976.1

9. Methionine adenosyltransferase, EC 2.5.1.6
   ATP + H2O + L-Methionine -> S-Adenosyl-L-methionine + Phosphate + Diphosphate  (cytosol)
   Genes: WP_028976384.1

10. Cytosine 5 methyltransferase, EC 2.1.1.37
   S-Adenosyl-L-methionine + Cytosine <-> S-Adenosyl-L-homocysteine + H+ + 5-Methylcytosine  (cytosol)

11. Methionine g lyase, EC 4.4.1.11
   H2O + L-Methionine -> 2-Oxobutanoate + Ammonium + Methanethiol  (cytosol)
   Genes: WP_051577751.1

12. Metb1, EC 2.5.1.48
   L-Cysteine + O Acetyl L homoserine -> Acetate + L-Cystathionine + H+  (cytosol)
   Genes: WP_051577751.1

13. Cystathionine g lyase, EC 4.4.1.1
   L-Cystathionine + H2O -> 2-Oxobutanoate + L-Cysteine + Ammonium  (cytosol)
   Genes: WP_028975781.1 or WP_028975903.1

14. O-succinylhomoserine lyase (L-cysteine), EC 2.5.1.48
   L-Cysteine + O-Succinyl-L-homoserine -> L-Cystathionine + H+ + Succinate  (cytosol)
   Genes: WP_028975781.1 or WP_028975900.1 or WP_051577751.1

15. Cystathionine b-lyase, EC 4.4.1.8
   L-Cystathionine + H2O -> L-Homocysteine + Ammonium + Pyruvate  (cytosol)
   Genes: WP_028975900.1 or WP_051577929.1

16. Homoserine O-succinyltransferase, EC 2.3.1.46
   L-Homoserine + Succinyl-CoA -> CoA + O-Succinyl-L-homoserine  (cytosol)
   Genes: WP_028975613.1

17. O succinylhomoserine lyase  H2S, EC 2.5.1.-, 2.5.1.48
   Hydrogen sulfide + O-Succinyl-L-homoserine -> L-Homocysteine + Succinate  (cytosol)
   Genes: WP_028975647.1

18. O-succinylhomoserine lyase (H2S), EC 2.5.1.48
   Hydrogen sulfide + O-Succinyl-L-homoserine -> H+ + L-Homocysteine + Succinate  (cytosol)
   Genes: WP_028975781.1 or WP_028978105.1 or WP_051577751.1

19. O succinylhomoserine lyase  elimination   reversible, EC 4.2.99.9
   H2O + O-Succinyl-L-homoserine -> 2-Oxobutanoate + H+ + Ammonium + Succinate  (cytosol)
   Genes: WP_028975647.1 or WP_028975781.1 or WP_028975903.1 or WP_051577751.1

Genes: WP_028976740.1, WP_028975900.1, WP_028978105.1, WP_051577751.1, WP_028975781.1, WP_028975903.1, WP_051577929.1, WP_028976215.1, WP_028975613.1, WP_028976384.1, WP_028975952.1, WP_028975976.1, WP_028975796.1, WP_028975647.1